One subsystem of EMBL GEMs Thiothrix nivea DSM 5205, a genome-scale metabolic model of Thiothrix nivea DSM 5205: 7 reactions and 3 genes.
The model file names no subsystems; reactions are grouped by the subsystem or pathway that their identifiers have in BiGG, VMH, KEGG or MetaCyc, so a group may be only a fragment of its pathway.

- L-Arginine + H2O => Urea + L Ornithine in the cytosol. Arginase (EC 3.5.3.1), encoded by WP_002710676.1.
- Carbamoyl phosphate + L Ornithine <=> L-Citrulline + H+ + Phosphate in the cytosol. Ornithine carbamoyltransferase (EC 2.1.3.3), no gene assigned.
- L-Glutamate + 3-(Imidazol-4-yl)-2-oxopropyl phosphate => 2-Oxoglutarate + H+ + L-Histidinol phosphate in the cytosol. Histidinol phosphate transaminase (EC 2.6.1.9), encoded by WP_002707353.1.
- O-Succinyl-L-homoserine + Methanethiol => H+ + L-Methionine + Succinate in the cytosol. O succinylhomoserine lyase  methanethiol (EC 4.2.99.9), no gene assigned.
- Hydrogen peroxide + L-Methionine => H2O + L Methionine S oxide in the cytosol. L methionine S oxide reductase  H2O2, encoded by WP_086014514.1.
- Reduced thioredoxin + L Methionine S oxide => H2O + L-Methionine + Oxidized thioredoxin in the cytosol. L methionine S oxide reductase  trdrd (EC 1.8.4.13, 1.8.4.14), encoded by WP_086014514.1.
- L-Aspartate + 2-keto-4-methylthiobutyrate => L-Methionine + Oxaloacetate in the cytosol. 2 keto 4 methylthiobutyrate transamination, no gene assigned.

Subsystem: Amino acids and related molecules